MapMan bin: Chromatin organisation > post-translational histone modification > histone lysine methylation > JmjC group histone demethylase activities > histone demethylase (PKDM8)
Species: Trifolium pratense
Database: MapMan bin assignment (PLAZA 5.0)
Identifier: 12.3.3.8.5
Parent bin: Chromatin organisation > post-translational histone modification > histone lysine methylation > JmjC group histone demethylase activities

Genes assigned to this bin (2):
- TPR.G29794
- TPR.G19433
